FMN biosynthesis in Sphingobacterium puteale

Class: Cofactor biosynthesis. Proteins placed by automatic annotation (unreviewed entries).

Sub-pathway: FMN from riboflavin (ATP route)
Step 1 of 1: riboflavin kinase (EC 2.7.1.26); FAD synthase (EC 2.7.7.2). Genes: D7322_03960 (A0A420W361)
  riboflavin + ATP = FMN + ADP + H(+) [RHEA:14357]
  FMN + ATP + H(+) = FAD + diphosphate [RHEA:17237]
